Zpz_sc00879.1.g00100.1.am.mk targets (part 4 of 5)
Zoysia pacifica, PlantRegMap

Genes with the motif in their promoter, continued:
Zpz_sc01357.1.g00200.1.sm.mk, Zpz_sc01358.1.g00060.1.am.mk, Zpz_sc01360.1.g00010.1.sm.mkhc, Zpz_sc01360.1.g00040.1.am.mk, Zpz_sc01364.1.g00030.1.am.mkhc, Zpz_sc01364.1.g00060.1.sm.mk, Zpz_sc01365.1.g00110.1.am.mk, Zpz_sc01365.1.g00120.1.am.mk, Zpz_sc01370.1.g00030.1.sm.mk, Zpz_sc01371.1.g00120.1.am.mk, Zpz_sc01372.1.g00040.1.am.mk, Zpz_sc01374.1.g00090.1.am.mk, Zpz_sc01380.1.g00050.1.sm.mk, Zpz_sc01381.1.g00130.1.am.mk, Zpz_sc01382.1.g00010.1.am.mk, Zpz_sc01383.1.g00140.1.am.mk, Zpz_sc01384.1.g00020.1.am.mkhc, Zpz_sc01384.1.g00100.1.sm.mkhc, Zpz_sc01384.1.g00170.1.am.mk, Zpz_sc01384.1.g00180.1.sm.mk, Zpz_sc01387.1.g00080.1.am.mkhc, Zpz_sc01394.1.g00080.1.am.mk, Zpz_sc01395.1.g00010.1.am.mk, Zpz_sc01396.1.g00070.1.sm.mkhc, Zpz_sc01396.1.g00120.1.am.mk,
Zpz_sc01396.1.g00140.1.am.mkhc, Zpz_sc01397.1.g00040.1.sm.mkhc, Zpz_sc01398.1.g00090.1.sm.mkhc, Zpz_sc01402.1.g00010.1.am.mk, Zpz_sc01402.1.g00020.1.sm.mk, Zpz_sc01405.1.g00030.1.am.mk, Zpz_sc01405.1.g00040.1.sm.mk, Zpz_sc01405.1.g00070.1.sm.mkhc, Zpz_sc01407.1.g00070.1.am.mk, Zpz_sc01408.1.g00050.1.sm.mkhc, Zpz_sc01408.1.g00060.1.sm.mk, Zpz_sc01408.1.g00150.1.sm.mk, Zpz_sc01408.1.g00160.1.am.mk, Zpz_sc01410.1.g00020.1.am.mk, Zpz_sc01410.1.g00070.1.sm.mk, Zpz_sc01410.1.g00110.1.sm.mkhc, Zpz_sc01410.1.g00120.1.am.mk, Zpz_sc01412.1.g00070.1.am.mk, Zpz_sc01413.1.g00140.1.sm.mk, Zpz_sc01414.1.g00020.1.am.mk, Zpz_sc01414.1.g00060.1.sm.mk, Zpz_sc01414.1.g00120.1.sm.mkhc, Zpz_sc01416.1.g00090.1.sm.mkhc, Zpz_sc01416.1.g00180.1.am.mk, Zpz_sc01417.1.g00060.1.am.mk,
Zpz_sc01417.1.g00070.1.sm.mkhc, Zpz_sc01418.1.g00040.1.sm.mkhc, Zpz_sc01418.1.g00110.1.sm.mkhc, Zpz_sc01419.1.g00090.1.sm.mk, Zpz_sc01419.1.g00100.1.sm.mk, Zpz_sc01419.1.g00110.1.sm.mkhc, Zpz_sc01419.1.g00140.1.sm.mk, Zpz_sc01420.1.g00010.1.am.mk, Zpz_sc01421.1.g00100.1.am.mk, Zpz_sc01422.1.g00120.1.sm.mkhc, Zpz_sc01422.1.g00180.1.sm.mk, Zpz_sc01422.1.g00190.1.sm.mkhc, Zpz_sc01425.1.g00040.1.am.mk, Zpz_sc01425.1.g00220.1.sm.mkhc, Zpz_sc01430.1.g00010.1.am.mk, Zpz_sc01430.1.g00020.1.sm.mk, Zpz_sc01431.1.g00210.1.sm.mkhc, Zpz_sc01433.1.g00040.1.sm.mkhc, Zpz_sc01434.1.g00040.1.sm.mk, Zpz_sc01434.1.g00070.1.sm.mkhc, Zpz_sc01443.1.g00130.1.sm.mk, Zpz_sc01443.1.g00140.1.sm.mkhc, Zpz_sc01448.1.g00060.1.am.mkhc, Zpz_sc01454.1.g00010.1.sm.mkhc, Zpz_sc01454.1.g00260.1.sm.mk,
Zpz_sc01457.1.g00010.1.am.mk, Zpz_sc01460.1.g00120.1.am.mkhc, Zpz_sc01465.1.g00100.1.sm.mkhc, Zpz_sc01467.1.g00010.1.sm.mkhc, Zpz_sc01468.1.g00020.1.am.mk, Zpz_sc01468.1.g00120.1.sm.mkhc, Zpz_sc01470.1.g00120.1.sm.mkhc, Zpz_sc01470.1.g00130.1.sm.mk, Zpz_sc01471.1.g00010.1.am.mk, Zpz_sc01471.1.g00040.1.sm.mk, Zpz_sc01476.1.g00050.1.sm.mkhc, Zpz_sc01476.1.g00160.1.sm.mkhc, Zpz_sc01477.1.g00040.1.sm.mkhc, Zpz_sc01478.1.g00090.1.am.mk, Zpz_sc01479.1.g00130.1.sm.mk, Zpz_sc01479.1.g00210.1.am.mk, Zpz_sc01480.1.g00010.1.am.mk, Zpz_sc01480.1.g00020.1.am.mk, Zpz_sc01480.1.g00110.1.am.mk, Zpz_sc01482.1.g00020.1.sm.mkhc, Zpz_sc01482.1.g00080.1.sm.mkhc, Zpz_sc01484.1.g00030.1.sm.mkhc, Zpz_sc01484.1.g00130.1.sm.mk, Zpz_sc01489.1.g00070.1.am.mk, Zpz_sc01489.1.g00200.1.am.mk,
Zpz_sc01490.1.g00020.1.sm.mk, Zpz_sc01491.1.g00010.1.sm.mkhc, Zpz_sc01491.1.g00040.1.am.mk, Zpz_sc01493.1.g00060.1.sm.mk, Zpz_sc01494.1.g00060.1.am.mk, Zpz_sc01494.1.g00120.1.am.mkhc, Zpz_sc01497.1.g00040.1.am.mk, Zpz_sc01501.1.g00030.1.am.mk, Zpz_sc01505.1.g00030.1.am.mk, Zpz_sc01508.1.g00020.1.es.mkhc, Zpz_sc01508.1.g00050.1.am.mk, Zpz_sc01508.1.g00060.1.sm.mk, Zpz_sc01509.1.g00160.1.sm.mk, Zpz_sc01511.1.g00060.1.sm.mkhc, Zpz_sc01511.1.g00070.1.sm.mk, Zpz_sc01511.1.g00120.1.am.mk, Zpz_sc01515.1.g00100.1.sm.mkhc, Zpz_sc01516.1.g00220.1.am.mk, Zpz_sc01516.1.g00270.1.sm.mkhc, Zpz_sc01518.1.g00050.1.sm.mkhc, Zpz_sc01518.1.g00130.1.sm.mkhc, Zpz_sc01522.1.g00030.1.am.mk, Zpz_sc01523.1.g00070.1.sm.mk, Zpz_sc01524.1.g00050.1.am.mk, Zpz_sc01525.1.g00150.1.sm.mkhc,
Zpz_sc01526.1.g00090.1.sm.mk, Zpz_sc01526.1.g00170.1.am.mk, Zpz_sc01527.1.g00110.1.sm.mkhc, Zpz_sc01527.1.g00160.1.sm.mkhc, Zpz_sc01528.1.g00020.1.sm.mkhc, Zpz_sc01528.1.g00070.1.am.mk, Zpz_sc01528.1.g00150.1.sm.mkhc, Zpz_sc01529.1.g00010.1.sm.mk, Zpz_sc01533.1.g00070.1.am.mk, Zpz_sc01534.1.g00080.1.sm.mkhc, Zpz_sc01534.1.g00100.1.sm.mk, Zpz_sc01535.1.g00080.1.sm.mkhc, Zpz_sc01535.1.g00130.1.am.mk, Zpz_sc01536.1.g00020.1.am.mk, Zpz_sc01536.1.g00040.1.am.mk, Zpz_sc01536.1.g00050.1.am.mk, Zpz_sc01538.1.g00040.1.am.mk, Zpz_sc01540.1.g00140.1.sm.mkhc, Zpz_sc01546.1.g00080.1.sm.mkhc, Zpz_sc01547.1.g00080.1.am.mk, Zpz_sc01551.1.g00050.1.am.mk, Zpz_sc01551.1.g00080.1.am.mk, Zpz_sc01554.1.g00070.1.am.mkhc, Zpz_sc01555.1.g00100.1.sm.mk, Zpz_sc01556.1.g00090.1.sm.mkhc,
Zpz_sc01562.1.g00180.1.sm.mkhc, Zpz_sc01563.1.g00040.1.am.mk, Zpz_sc01569.1.g00010.1.am.mk, Zpz_sc01572.1.g00070.1.am.mk, Zpz_sc01572.1.g00170.1.sm.mk, Zpz_sc01576.1.g00120.1.am.mk, Zpz_sc01576.1.g00130.1.am.mk, Zpz_sc01576.1.g00140.1.sm.mkhc, Zpz_sc01579.1.g00080.1.sm.mkhc, Zpz_sc01579.1.g00090.1.sm.mkhc, Zpz_sc01579.1.g00120.1.am.mk, Zpz_sc01579.1.g00190.1.am.mk, Zpz_sc01587.1.g00040.1.sm.mk, Zpz_sc01587.1.g00050.1.sm.mk, Zpz_sc01589.1.g00050.1.am.mk, Zpz_sc01591.1.g00030.1.sm.mk, Zpz_sc01591.1.g00180.1.sm.mkhc, Zpz_sc01594.1.g00110.1.sm.mkhc, Zpz_sc01598.1.g00090.1.sm.mkhc, Zpz_sc01602.1.g00040.1.sm.mkhc, Zpz_sc01602.1.g00220.1.am.mk, Zpz_sc01602.1.g00230.1.am.mk, Zpz_sc01603.1.g00100.1.am.mk, Zpz_sc01605.1.g00020.1.sm.mkhc, Zpz_sc01605.1.g00030.1.sm.mk,
Zpz_sc01605.1.g00070.1.sm.mkhc, Zpz_sc01607.1.g00070.1.am.mk, Zpz_sc01608.1.g00100.1.sm.mk, Zpz_sc01609.1.g00010.1.am.mk, Zpz_sc01609.1.g00090.1.sm.mk, Zpz_sc01611.1.g00030.1.am.mk, Zpz_sc01614.1.g00020.1.sm.mkhc, Zpz_sc01618.1.g00010.1.am.mk, Zpz_sc01618.1.g00030.1.sm.mk, Zpz_sc01618.1.g00150.1.sm.mk, Zpz_sc01618.1.g00180.1.sm.mk, Zpz_sc01618.1.g00190.1.sm.mkhc, Zpz_sc01619.1.g00020.1.am.mk, Zpz_sc01621.1.g00050.1.sm.mk, Zpz_sc01621.1.g00060.1.am.mk, Zpz_sc01622.1.g00020.1.am.mk, Zpz_sc01623.1.g00040.1.am.mk, Zpz_sc01623.1.g00050.1.sm.mkhc, Zpz_sc01624.1.g00020.1.sm.mk, Zpz_sc01625.1.g00020.1.am.mk, Zpz_sc01625.1.g00040.1.am.mk, Zpz_sc01632.1.g00030.1.am.mk, Zpz_sc01632.1.g00110.1.sm.mk, Zpz_sc01633.1.g00130.1.sm.mk, Zpz_sc01633.1.g00140.1.am.mkhc,
Zpz_sc01635.1.g00030.1.sm.mk, Zpz_sc01635.1.g00050.1.sm.mk, Zpz_sc01638.1.g00040.1.sm.mkhc, Zpz_sc01642.1.g00050.1.sm.mk, Zpz_sc01642.1.g00120.1.sm.mkhc, Zpz_sc01642.1.g00130.1.sm.mk, Zpz_sc01643.1.g00050.1.sm.mkhc, Zpz_sc01645.1.g00110.1.sm.mk, Zpz_sc01646.1.g00030.1.sm.mk, Zpz_sc01647.1.g00180.1.sm.mkhc, Zpz_sc01649.1.g00020.1.sm.mk, Zpz_sc01649.1.g00030.1.am.mk, Zpz_sc01649.1.g00050.1.am.mk, Zpz_sc01649.1.g00070.1.am.mk, Zpz_sc01652.1.g00120.1.sm.mk, Zpz_sc01652.1.g00130.1.sm.mkhc, Zpz_sc01653.1.g00170.1.am.mk, Zpz_sc01655.1.g00060.1.sm.mkhc, Zpz_sc01655.1.g00080.1.sm.mkhc, Zpz_sc01656.1.g00020.1.sm.mk, Zpz_sc01657.1.g00060.1.am.mk, Zpz_sc01658.1.g00050.1.am.mk, Zpz_sc01658.1.g00140.1.am.mkhc, Zpz_sc01660.1.g00080.1.sm.mkhc, Zpz_sc01667.1.g00050.1.am.mk,
Zpz_sc01667.1.g00070.1.sm.mkhc, Zpz_sc01667.1.g00110.1.am.mk, Zpz_sc01668.1.g00030.1.sm.mk, Zpz_sc01669.1.g00040.1.am.mk, Zpz_sc01672.1.g00070.1.am.mk, Zpz_sc01675.1.g00020.1.am.mk, Zpz_sc01675.1.g00030.1.am.mk, Zpz_sc01676.1.g00020.1.sm.mk, Zpz_sc01680.1.g00080.1.am.mk, Zpz_sc01680.1.g00170.1.sm.mk, Zpz_sc01681.1.g00050.1.sm.mk, Zpz_sc01681.1.g00100.1.am.mk, Zpz_sc01681.1.g00130.1.sm.mkhc, Zpz_sc01681.1.g00160.1.am.mkhc, Zpz_sc01682.1.g00130.1.am.mk, Zpz_sc01684.1.g00030.1.sm.mkhc, Zpz_sc01684.1.g00080.1.am.mk, Zpz_sc01687.1.g00080.1.am.mkhc, Zpz_sc01687.1.g00150.1.sm.mkhc, Zpz_sc01689.1.g00150.1.sm.mkhc, Zpz_sc01690.1.g00050.1.am.mkhc, Zpz_sc01694.1.g00090.1.am.mk, Zpz_sc01694.1.g00170.1.sm.mk, Zpz_sc01696.1.g00100.1.am.mk, Zpz_sc01696.1.g00140.1.am.mk,
Zpz_sc01696.1.g00180.1.am.mk, Zpz_sc01696.1.g00200.1.sm.mkhc, Zpz_sc01697.1.g00020.1.sm.mkhc, Zpz_sc01697.1.g00120.1.sm.mkhc, Zpz_sc01697.1.g00140.1.am.mk, Zpz_sc01697.1.g00180.1.sm.mkhc, Zpz_sc01699.1.g00130.1.sm.mk, Zpz_sc01699.1.g00180.1.am.mk, Zpz_sc01699.1.g00190.1.am.mk, Zpz_sc01703.1.g00140.1.sm.mkhc, Zpz_sc01704.1.g00050.1.am.mk, Zpz_sc01708.1.g00060.1.sm.mk, Zpz_sc01709.1.g00010.1.sm.mkhc, Zpz_sc01710.1.g00010.1.sm.mk, Zpz_sc01713.1.g00080.1.am.mk, Zpz_sc01714.1.g00120.1.am.mk, Zpz_sc01718.1.g00030.1.am.mk, Zpz_sc01718.1.g00060.1.sm.mkhc, Zpz_sc01719.1.g00080.1.sm.mkhc, Zpz_sc01720.1.g00010.1.sm.mkhc, Zpz_sc01720.1.g00030.1.sm.mkhc, Zpz_sc01720.1.g00050.1.sm.mk, Zpz_sc01720.1.g00080.1.sm.mk, Zpz_sc01721.1.g00050.1.am.mk, Zpz_sc01721.1.g00060.1.sm.mkhc,
Zpz_sc01721.1.g00130.1.sm.mk, Zpz_sc01722.1.g00010.1.am.mkhc, Zpz_sc01725.1.g00030.1.am.mk, Zpz_sc01727.1.g00160.1.sm.mkhc, Zpz_sc01728.1.g00060.1.am.mk, Zpz_sc01729.1.g00030.1.am.mk, Zpz_sc01729.1.g00040.1.sm.mkhc, Zpz_sc01729.1.g00100.1.am.mk, Zpz_sc01731.1.g00010.1.am.mk, Zpz_sc01732.1.g00110.1.sm.mkhc, Zpz_sc01733.1.g00120.1.sm.mkhc, Zpz_sc01735.1.g00030.1.am.mk, Zpz_sc01740.1.g00120.1.sm.mk, Zpz_sc01740.1.g00130.1.sm.mk, Zpz_sc01745.1.g00030.1.sm.mk, Zpz_sc01745.1.g00160.1.sm.mkhc, Zpz_sc01746.1.g00050.1.am.mk, Zpz_sc01746.1.g00060.1.am.mk, Zpz_sc01748.1.g00160.1.am.mk, Zpz_sc01757.1.g00080.1.sm.mk, Zpz_sc01760.1.g00070.1.am.mk, Zpz_sc01762.1.g00110.1.sm.mk, Zpz_sc01762.1.g00170.1.sm.mk, Zpz_sc01764.1.g00040.1.sm.mk, Zpz_sc01770.1.g00130.1.sm.mkhc,
Zpz_sc01775.1.g00130.1.es.mkhc, Zpz_sc01776.1.g00040.1.sm.mk, Zpz_sc01778.1.g00100.1.sm.mk, Zpz_sc01779.1.g00080.1.sm.mk, Zpz_sc01781.1.g00010.1.sm.mk, Zpz_sc01783.1.g00020.1.am.mk, Zpz_sc01784.1.g00110.1.am.mk, Zpz_sc01785.1.g00090.1.am.mk, Zpz_sc01789.1.g00110.1.sm.mkhc, Zpz_sc01789.1.g00140.1.am.mk, Zpz_sc01789.1.g00150.1.sm.mkhc, Zpz_sc01790.1.g00050.1.sm.mkhc, Zpz_sc01791.1.g00070.1.am.mk, Zpz_sc01792.1.g00050.1.sm.mk, Zpz_sc01795.1.g00020.1.sm.mk, Zpz_sc01795.1.g00120.1.sm.mk, Zpz_sc01796.1.g00130.1.sm.mkhc, Zpz_sc01796.1.g00140.1.sm.mkhc, Zpz_sc01799.1.g00020.1.am.mk, Zpz_sc01799.1.g00030.1.am.mk, Zpz_sc01801.1.g00040.1.sm.mkhc, Zpz_sc01802.1.g00050.1.am.mk, Zpz_sc01804.1.g00030.1.am.mk, Zpz_sc01807.1.g00070.1.sm.mk, Zpz_sc01807.1.g00080.1.sm.mk,
Zpz_sc01808.1.g00160.1.sm.mkhc, Zpz_sc01809.1.g00150.1.sm.mk, Zpz_sc01811.1.g00100.1.am.mk, Zpz_sc01819.1.g00090.1.sm.mk, Zpz_sc01819.1.g00110.1.sm.mk, Zpz_sc01822.1.g00130.1.am.mk, Zpz_sc01824.1.g00010.1.sm.mk, Zpz_sc01824.1.g00020.1.am.mk, Zpz_sc01825.1.g00060.1.sm.mk, Zpz_sc01826.1.g00020.1.am.mk, Zpz_sc01827.1.g00130.1.sm.mk, Zpz_sc01830.1.g00090.1.sm.mkhc, Zpz_sc01834.1.g00090.1.am.mk, Zpz_sc01837.1.g00030.1.sm.mkhc, Zpz_sc01841.1.g00050.1.am.mk, Zpz_sc01841.1.g00090.1.am.mk, Zpz_sc01841.1.g00100.1.am.mk, Zpz_sc01843.1.g00060.1.am.mkhc, Zpz_sc01847.1.g00020.1.am.mk, Zpz_sc01855.1.g00070.1.am.mk, Zpz_sc01857.1.g00100.1.sm.mkhc, Zpz_sc01859.1.g00020.1.am.mk, Zpz_sc01860.1.g00110.1.sm.mk, Zpz_sc01861.1.g00040.1.am.mk, Zpz_sc01861.1.g00090.1.am.mk,
Zpz_sc01864.1.g00040.1.sm.mkhc, Zpz_sc01864.1.g00070.1.am.mk, Zpz_sc01870.1.g00120.1.sm.mk, Zpz_sc01871.1.g00040.1.sm.mk, Zpz_sc01874.1.g00020.1.sm.mk, Zpz_sc01876.1.g00040.1.sm.mkhc, Zpz_sc01879.1.g00180.1.sm.mkhc, Zpz_sc01880.1.g00050.1.am.mk, Zpz_sc01882.1.g00020.1.sm.mkhc, Zpz_sc01882.1.g00050.1.am.mkhc, Zpz_sc01882.1.g00090.1.am.mkhc, Zpz_sc01882.1.g00100.1.sm.mkhc, Zpz_sc01882.1.g00110.1.sm.mkhc, Zpz_sc01884.1.g00090.1.sm.mkhc, Zpz_sc01885.1.g00090.1.am.mk, Zpz_sc01885.1.g00100.1.am.mk, Zpz_sc01885.1.g00110.1.sm.mk, Zpz_sc01886.1.g00040.1.am.mk, Zpz_sc01886.1.g00120.1.am.mk, Zpz_sc01886.1.g00130.1.sm.mk, Zpz_sc01890.1.g00050.1.sm.mk, Zpz_sc01895.1.g00020.1.am.mk, Zpz_sc01898.1.g00010.1.am.mk, Zpz_sc01900.1.g00010.1.am.mk, Zpz_sc01901.1.g00060.1.sm.mkhc,
Zpz_sc01901.1.g00070.1.am.mkhc, Zpz_sc01901.1.g00110.1.sm.mkhc, Zpz_sc01906.1.g00040.1.am.mk, Zpz_sc01907.1.g00060.1.sm.mk, Zpz_sc01913.1.g00110.1.sm.mkhc, Zpz_sc01913.1.g00120.1.am.mk, Zpz_sc01914.1.g00140.1.am.mk, Zpz_sc01915.1.g00130.1.am.mk, Zpz_sc01915.1.g00140.1.am.mk, Zpz_sc01915.1.g00170.1.am.mk, Zpz_sc01916.1.g00080.1.am.mk, Zpz_sc01916.1.g00090.1.sm.mk, Zpz_sc01916.1.g00120.1.sm.mk, Zpz_sc01916.1.g00140.1.sm.mkhc, Zpz_sc01919.1.g00130.1.am.mk, Zpz_sc01919.1.g00140.1.am.mk, Zpz_sc01920.1.g00040.1.sm.mk, Zpz_sc01923.1.g00050.1.am.mk, Zpz_sc01923.1.g00060.1.am.mk, Zpz_sc01925.1.g00080.1.sm.mkhc, Zpz_sc01927.1.g00120.1.am.mk, Zpz_sc01928.1.g00020.1.sm.mkhc, Zpz_sc01930.1.g00060.1.am.mk, Zpz_sc01935.1.g00010.1.am.mk, Zpz_sc01936.1.g00120.1.sm.mk,
Zpz_sc01937.1.g00150.1.sm.mkhc, Zpz_sc01938.1.g00040.1.sm.mk, Zpz_sc01941.1.g00120.1.am.mk, Zpz_sc01948.1.g00080.1.sm.mkhc, Zpz_sc01951.1.g00080.1.sm.mkhc, Zpz_sc01953.1.g00030.1.sm.mkhc, Zpz_sc01955.1.g00010.1.am.mk, Zpz_sc01957.1.g00040.1.sm.mk, Zpz_sc01957.1.g00090.1.am.mk, Zpz_sc01960.1.g00010.1.sm.mkhc, Zpz_sc01966.1.g00030.1.sm.mk, Zpz_sc01966.1.g00040.1.am.mk, Zpz_sc01966.1.g00050.1.am.mk, Zpz_sc01969.1.g00080.1.am.mk, Zpz_sc01970.1.g00100.1.am.mk, Zpz_sc01970.1.g00110.1.am.mk, Zpz_sc01973.1.g00030.1.sm.mkhc, Zpz_sc01975.1.g00010.1.am.mk, Zpz_sc01975.1.g00050.1.sm.mk, Zpz_sc01975.1.g00080.1.sm.mk, Zpz_sc01976.1.g00070.1.sm.mk, Zpz_sc01977.1.g00010.1.am.mk, Zpz_sc01977.1.g00150.1.am.mk, Zpz_sc01978.1.g00020.1.sm.mkhc, Zpz_sc01978.1.g00050.1.sm.mk,
Zpz_sc01979.1.g00020.1.am.mk, Zpz_sc01979.1.g00050.1.sm.mk, Zpz_sc01981.1.g00030.1.am.mk, Zpz_sc01986.1.g00020.1.sm.mk, Zpz_sc01986.1.g00030.1.sm.mkhc, Zpz_sc01986.1.g00050.1.sm.mkhc, Zpz_sc01988.1.g00050.1.sm.mkhc, Zpz_sc01989.1.g00030.1.es.mkhc, Zpz_sc01996.1.g00170.1.sm.mk, Zpz_sc01998.1.g00030.1.sm.mk, Zpz_sc01998.1.g00060.1.am.mk, Zpz_sc01998.1.g00070.1.sm.mkhc, Zpz_sc02001.1.g00020.1.sm.mk, Zpz_sc02001.1.g00030.1.am.mkhc, Zpz_sc02003.1.g00050.1.am.mk, Zpz_sc02003.1.g00060.1.am.mk, Zpz_sc02003.1.g00180.1.sm.mk, Zpz_sc02006.1.g00040.1.am.mkhc, Zpz_sc02009.1.g00020.1.sm.mkhc, Zpz_sc02009.1.g00150.1.am.mk, Zpz_sc02010.1.g00050.1.sm.mkhc, Zpz_sc02012.1.g00020.1.sm.mkhc, Zpz_sc02013.1.g00040.1.sm.mk, Zpz_sc02013.1.g00060.1.am.mk, Zpz_sc02013.1.g00070.1.am.mk,
Zpz_sc02013.1.g00170.1.am.mk, Zpz_sc02013.1.g00180.1.am.mkhc, Zpz_sc02014.1.g00070.1.sm.mk, Zpz_sc02016.1.g00200.1.sm.mkhc, Zpz_sc02021.1.g00050.1.sm.mkhc, Zpz_sc02023.1.g00020.1.sm.mkhc, Zpz_sc02025.1.g00090.1.sm.mkhc, Zpz_sc02026.1.g00090.1.am.mk, Zpz_sc02026.1.g00100.1.am.mk, Zpz_sc02027.1.g00060.1.am.mk, Zpz_sc02032.1.g00150.1.am.mkhc, Zpz_sc02036.1.g00040.1.sm.mkhc, Zpz_sc02036.1.g00080.1.sm.mkhc, Zpz_sc02041.1.g00080.1.am.mk, Zpz_sc02044.1.g00120.1.am.mk, Zpz_sc02045.1.g00170.1.am.mk, Zpz_sc02048.1.g00060.1.sm.mk, Zpz_sc02051.1.g00020.1.am.mkhc, Zpz_sc02058.1.g00030.1.am.mk, Zpz_sc02061.1.g00020.1.am.mkhc, Zpz_sc02061.1.g00030.1.am.mk, Zpz_sc02062.1.g00060.1.am.mk, Zpz_sc02065.1.g00030.1.am.mkhc, Zpz_sc02066.1.g00050.1.sm.mkhc, Zpz_sc02070.1.g00010.1.am.mk,
Zpz_sc02076.1.g00040.1.sm.mkhc, Zpz_sc02077.1.g00080.1.sm.mkhc, Zpz_sc02077.1.g00110.1.am.mkhc, Zpz_sc02082.1.g00040.1.sm.mk, Zpz_sc02082.1.g00070.1.sm.mk, Zpz_sc02082.1.g00090.1.sm.mk, Zpz_sc02094.1.g00060.1.sm.mk, Zpz_sc02098.1.g00050.1.am.mkhc, Zpz_sc02099.1.g00070.1.am.mk, Zpz_sc02100.1.g00070.1.sm.mkhc, Zpz_sc02101.1.g00010.1.am.mk, Zpz_sc02102.1.g00130.1.sm.mk, Zpz_sc02112.1.g00010.1.am.mk, Zpz_sc02113.1.g00010.1.sm.mk, Zpz_sc02114.1.g00160.1.sm.mk, Zpz_sc02116.1.g00080.1.sm.mkhc, Zpz_sc02118.1.g00020.1.am.mkhc, Zpz_sc02126.1.g00050.1.sm.mkhc, Zpz_sc02127.1.g00050.1.am.mk, Zpz_sc02128.1.g00070.1.am.mk, Zpz_sc02128.1.g00080.1.am.mk, Zpz_sc02130.1.g00100.1.sm.mkhc, Zpz_sc02130.1.g00130.1.am.mkhc, Zpz_sc02133.1.g00090.1.sm.mkhc, Zpz_sc02133.1.g00140.1.am.mkhc,
Zpz_sc02137.1.g00080.1.sm.mkhc, Zpz_sc02138.1.g00030.1.am.mkhc, Zpz_sc02148.1.g00090.1.am.mk, Zpz_sc02153.1.g00020.1.sm.mk, Zpz_sc02153.1.g00030.1.am.mk, Zpz_sc02153.1.g00140.1.sm.mkhc, Zpz_sc02153.1.g00150.1.am.mk, Zpz_sc02157.1.g00020.1.am.mk, Zpz_sc02158.1.g00010.1.am.mk, Zpz_sc02159.1.g00150.1.am.mkhc, Zpz_sc02160.1.g00060.1.sm.mkhc, Zpz_sc02163.1.g00030.1.am.mk, Zpz_sc02166.1.g00060.1.sm.mk, Zpz_sc02166.1.g00070.1.sm.mk, Zpz_sc02168.1.g00030.1.am.mk, Zpz_sc02169.1.g00010.1.sm.mk, Zpz_sc02171.1.g00060.1.sm.mk, Zpz_sc02171.1.g00070.1.sm.mk, Zpz_sc02171.1.g00080.1.sm.mk, Zpz_sc02171.1.g00090.1.sm.mk, Zpz_sc02173.1.g00050.1.am.mk, Zpz_sc02173.1.g00060.1.am.mk, Zpz_sc02174.1.g00020.1.sm.mk, Zpz_sc02177.1.g00070.1.am.mk, Zpz_sc02181.1.g00070.1.am.mk,
Zpz_sc02185.1.g00040.1.sm.mkhc, Zpz_sc02186.1.g00040.1.sm.mkhc, Zpz_sc02191.1.g00120.1.am.mkhc, Zpz_sc02197.1.g00100.1.sm.mk, Zpz_sc02199.1.g00030.1.sm.mkhc, Zpz_sc02201.1.g00030.1.am.mk, Zpz_sc02203.1.g00010.1.es.mkhc, Zpz_sc02206.1.g00060.1.sm.mk, Zpz_sc02207.1.g00050.1.sm.mkhc, Zpz_sc02207.1.g00070.1.am.mk, Zpz_sc02208.1.g00010.1.am.mk, Zpz_sc02210.1.g00060.1.sm.mk, Zpz_sc02213.1.g00120.1.sm.mkhc, Zpz_sc02213.1.g00140.1.sm.mk, Zpz_sc02215.1.g00020.1.sm.mkhc, Zpz_sc02218.1.g00070.1.sm.mkhc, Zpz_sc02220.1.g00030.1.sm.mkhc, Zpz_sc02223.1.g00060.1.sm.mk, Zpz_sc02228.1.g00090.1.am.mk, Zpz_sc02229.1.g00070.1.sm.mk, Zpz_sc02230.1.g00030.1.sm.mkhc, Zpz_sc02231.1.g00120.1.am.mk, Zpz_sc02232.1.g00070.1.sm.mk, Zpz_sc02232.1.g00090.1.am.mk, Zpz_sc02234.1.g00030.1.sm.mkhc,
Zpz_sc02242.1.g00030.1.sm.mk, Zpz_sc02243.1.g00100.1.sm.mk, Zpz_sc02243.1.g00110.1.sm.mkhc, Zpz_sc02243.1.g00180.1.am.mk, Zpz_sc02243.1.g00190.1.sm.mkhc, Zpz_sc02245.1.g00020.1.sm.mk, Zpz_sc02248.1.g00020.1.sm.mkhc, Zpz_sc02250.1.g00130.1.am.mk, Zpz_sc02252.1.g00050.1.es.mkhc, Zpz_sc02256.1.g00030.1.sm.mkhc, Zpz_sc02256.1.g00100.1.sm.mkhc, Zpz_sc02256.1.g00140.1.sm.mkhc, Zpz_sc02258.1.g00090.1.am.mk, Zpz_sc02259.1.g00130.1.am.mk, Zpz_sc02262.1.g00090.1.sm.mk, Zpz_sc02263.1.g00030.1.sm.mk, Zpz_sc02264.1.g00020.1.sm.mk, Zpz_sc02265.1.g00070.1.am.mk, Zpz_sc02265.1.g00090.1.am.mk, Zpz_sc02268.1.g00080.1.sm.mkhc, Zpz_sc02269.1.g00080.1.am.mk, Zpz_sc02271.1.g00070.1.am.mk, Zpz_sc02272.1.g00060.1.sm.mk, Zpz_sc02277.1.g00060.1.am.mk, Zpz_sc02278.1.g00050.1.sm.mk,
Zpz_sc02280.1.g00010.1.am.mk, Zpz_sc02281.1.g00040.1.am.mk, Zpz_sc02285.1.g00010.1.sm.mk, Zpz_sc02290.1.g00040.1.sm.mk, Zpz_sc02291.1.g00060.1.sm.mkhc, Zpz_sc02293.1.g00010.1.sm.mk, Zpz_sc02296.1.g00050.1.am.mk, Zpz_sc02299.1.g00050.1.sm.mk, Zpz_sc02301.1.g00020.1.sm.mkhc, Zpz_sc02302.1.g00040.1.am.mk, Zpz_sc02302.1.g00090.1.sm.mk, Zpz_sc02307.1.g00120.1.am.mkhc, Zpz_sc02310.1.g00010.1.sm.mkhc, Zpz_sc02312.1.g00050.1.am.mk, Zpz_sc02317.1.g00030.1.sm.mk, Zpz_sc02317.1.g00140.1.am.mk, Zpz_sc02317.1.g00170.1.am.mk, Zpz_sc02317.1.g00180.1.am.mk, Zpz_sc02319.1.g00050.1.sm.mkhc, Zpz_sc02320.1.g00020.1.am.mk, Zpz_sc02320.1.g00030.1.am.mk, Zpz_sc02321.1.g00030.1.am.mkhc, Zpz_sc02323.1.g00100.1.am.mk, Zpz_sc02325.1.g00050.1.am.mkhc, Zpz_sc02325.1.g00090.1.am.mk,
Zpz_sc02329.1.g00040.1.sm.mkhc, Zpz_sc02331.1.g00030.1.am.mk, Zpz_sc02331.1.g00110.1.sm.mkhc, Zpz_sc02332.1.g00040.1.sm.mkhc, Zpz_sc02338.1.g00020.1.am.mk, Zpz_sc02339.1.g00010.1.sm.mk, Zpz_sc02339.1.g00020.1.am.mk, Zpz_sc02339.1.g00110.1.sm.mkhc, Zpz_sc02346.1.g00040.1.sm.mkhc, Zpz_sc02350.1.g00010.1.sm.mk, Zpz_sc02352.1.g00080.1.sm.mkhc, Zpz_sc02354.1.g00070.1.am.mk, Zpz_sc02354.1.g00080.1.am.mk, Zpz_sc02356.1.g00010.1.sm.mk, Zpz_sc02356.1.g00020.1.am.mk, Zpz_sc02357.1.g00030.1.sm.mk, Zpz_sc02358.1.g00040.1.am.mk, Zpz_sc02358.1.g00050.1.sm.mk, Zpz_sc02359.1.g00090.1.am.mk, Zpz_sc02368.1.g00030.1.am.mk, Zpz_sc02369.1.g00040.1.sm.mk, Zpz_sc02369.1.g00070.1.sm.mkhc, Zpz_sc02372.1.g00070.1.sm.mk, Zpz_sc02372.1.g00140.1.am.mk, Zpz_sc02374.1.g00030.1.sm.mk,
Zpz_sc02378.1.g00020.1.am.mk, Zpz_sc02378.1.g00040.1.am.mk, Zpz_sc02378.1.g00050.1.am.mk, Zpz_sc02384.1.g00030.1.am.mk, Zpz_sc02389.1.g00050.1.sm.mk, Zpz_sc02393.1.g00020.1.sm.mk, Zpz_sc02395.1.g00050.1.sm.mk, Zpz_sc02401.1.g00010.1.am.mk, Zpz_sc02404.1.g00020.1.am.mk, Zpz_sc02404.1.g00030.1.sm.mk, Zpz_sc02404.1.g00040.1.am.mk, Zpz_sc02405.1.g00080.1.sm.mk, Zpz_sc02407.1.g00070.1.sm.mk, Zpz_sc02410.1.g00060.1.am.mk, Zpz_sc02414.1.g00140.1.am.mk, Zpz_sc02419.1.g00080.1.am.mkhc, Zpz_sc02421.1.g00100.1.am.mk, Zpz_sc02421.1.g00110.1.am.mk, Zpz_sc02421.1.g00120.1.am.mkhc, Zpz_sc02423.1.g00010.1.sm.mk, Zpz_sc02423.1.g00020.1.sm.mk, Zpz_sc02425.1.g00050.1.sm.mkhc, Zpz_sc02426.1.g00010.1.es.mkhc, Zpz_sc02426.1.g00070.1.am.mk, Zpz_sc02427.1.g00010.1.sm.mkhc,
Zpz_sc02427.1.g00030.1.sm.mkhc, Zpz_sc02428.1.g00040.1.am.mk, Zpz_sc02429.1.g00010.1.sm.mkhc, Zpz_sc02429.1.g00020.1.sm.mkhc, Zpz_sc02430.1.g00050.1.sm.mk, Zpz_sc02430.1.g00090.1.am.mk, Zpz_sc02436.1.g00030.1.am.mk, Zpz_sc02439.1.g00040.1.am.mk, Zpz_sc02440.1.g00030.1.sm.mkhc, Zpz_sc02444.1.g00010.1.am.mk, Zpz_sc02445.1.g00010.1.sm.mk, Zpz_sc02445.1.g00040.1.sm.mk, Zpz_sc02445.1.g00050.1.sm.mk, Zpz_sc02445.1.g00060.1.sm.mk, Zpz_sc02446.1.g00020.1.am.mk, Zpz_sc02446.1.g00090.1.am.mk, Zpz_sc02446.1.g00100.1.sm.mk, Zpz_sc02448.1.g00060.1.am.mk, Zpz_sc02451.1.g00100.1.sm.mkhc, Zpz_sc02453.1.g00060.1.sm.mk, Zpz_sc02455.1.g00040.1.sm.mk, Zpz_sc02457.1.g00080.1.am.mk, Zpz_sc02457.1.g00090.1.am.mk, Zpz_sc02458.1.g00090.1.am.mkhc, Zpz_sc02465.1.g00010.1.am.mk,
Zpz_sc02465.1.g00020.1.sm.mkhc, Zpz_sc02468.1.g00010.1.sm.mk, Zpz_sc02471.1.g00020.1.es.mkhc, Zpz_sc02483.1.g00010.1.am.mk, Zpz_sc02483.1.g00020.1.am.mk, Zpz_sc02489.1.g00030.1.am.mk, Zpz_sc02489.1.g00080.1.am.mk, Zpz_sc02491.1.g00100.1.sm.mk, Zpz_sc02495.1.g00030.1.sm.mkhc, Zpz_sc02497.1.g00040.1.am.mk, Zpz_sc02498.1.g00030.1.sm.mkhc, Zpz_sc02506.1.g00030.1.sm.mkhc, Zpz_sc02508.1.g00080.1.sm.mk, Zpz_sc02508.1.g00110.1.am.mk, Zpz_sc02508.1.g00130.1.am.mkhc, Zpz_sc02509.1.g00110.1.am.mk, Zpz_sc02517.1.g00060.1.sm.mk, Zpz_sc02524.1.g00120.1.sm.mkhc, Zpz_sc02524.1.g00130.1.sm.mkhc, Zpz_sc02525.1.g00030.1.am.mk, Zpz_sc02527.1.g00010.1.sm.mkhc, Zpz_sc02537.1.g00060.1.am.mkhc, Zpz_sc02541.1.g00040.1.sm.mkhc, Zpz_sc02555.1.g00060.1.am.mk, Zpz_sc02556.1.g00080.1.am.mk,
Zpz_sc02557.1.g00030.1.sm.mkhc, Zpz_sc02560.1.g00080.1.sm.mkhc, Zpz_sc02561.1.g00070.1.sm.mkhc, Zpz_sc02563.1.g00040.1.sm.mkhc, Zpz_sc02566.1.g00010.1.am.mk, Zpz_sc02566.1.g00080.1.am.mk, Zpz_sc02573.1.g00010.1.am.mk, Zpz_sc02573.1.g00020.1.am.mk, Zpz_sc02575.1.g00030.1.sm.mk, Zpz_sc02584.1.g00040.1.sm.mk, Zpz_sc02584.1.g00050.1.sm.mkhc, Zpz_sc02591.1.g00070.1.sm.mk, Zpz_sc02593.1.g00020.1.am.mk, Zpz_sc02593.1.g00030.1.am.mk, Zpz_sc02598.1.g00040.1.sm.mkhc, Zpz_sc02611.1.g00130.1.am.mk, Zpz_sc02613.1.g00030.1.am.mkhc, Zpz_sc02618.1.g00040.1.sm.mkhc, Zpz_sc02618.1.g00070.1.am.mk, Zpz_sc02620.1.g00090.1.sm.mk, Zpz_sc02627.1.g00110.1.sm.mkhc, Zpz_sc02628.1.g00010.1.sm.mkhc, Zpz_sc02628.1.g00020.1.sm.mk, Zpz_sc02629.1.g00080.1.sm.mkhc, Zpz_sc02633.1.g00050.1.sm.mk
